Pathway: Styrene degradation - Pyrobaculum arsenaticum
KEGG pathway pas00643
Organism: Pyrobaculum arsenaticum (Prokaryotes > Archaea > Thermoproteota > Pyrobaculum)
Projected from a reference pathway through KEGG orthologs, so not all of it need apply to this organism.
Class: Metabolism > Xenobiotics biodegradation and metabolism

## Reactions
Lactoyl-CoA => (S)-Lactate. Lactoyl-CoA + Acetate <=> (S)-Lactate + Acetyl-CoA (R05508, EC 2.8.3.1). Catalysed by propionate CoA-transferase: Pars_0887.
3-Vinylcatechol => 2-Hydroxy-6-oxoocta-2,4,7-trienoate. 3-Vinylcatechol + Oxygen <=> 2-Hydroxy-6-oxoocta-2,4,7-trienoate (R05404, EC 1.13.11.2). Catalysed by catechol 2,3-dioxygenase: Pars_0551.
